A KEGG organism pathway
Organism: Pontibacillus sp. HMF3514 (Prokaryotes > Bacteria > Bacilli > Pontibacillus)
The steps and any description are KEGG's general ones. This genome's genes are matched to them by orthology.

Reaction sequence 1:
(1) UMP <=> UDP. ATP + UMP <=> ADP + UDP (R00158, EC 2.7.4.22). Catalysed by uridylate kinase: GS400_09330.
(2) UDP <=> UTP. ATP + UDP <=> ADP + UTP (R00156, EC 2.7.4.6). Catalysed by nucleoside-diphosphate kinase: GS400_10965.
(3) UTP => CTP. ATP + UTP + Ammonia <=> ADP + Orthophosphate + CTP (R00571, EC 6.3.4.2). Catalysed by CTP synthase: GS400_18305. Alternatively: ATP + UTP + L-Glutamine + H2O <=> ADP + Orthophosphate + CTP + L-Glutamate (R00573, EC 6.3.4.2). Catalysed by CTP synthase: GS400_18305.
(4) CTP <=> CDP. ATP + CDP <=> ADP + CTP (R00570, EC 2.7.4.6). Catalysed by nucleoside-diphosphate kinase: GS400_10965.

Reaction sequence 2:
(1) ADP => dADP. dADP + Thioredoxin disulfide + H2O <=> Thioredoxin + ADP (R02017, EC 1.17.4.1). Catalysed by ribonucleoside-diphosphate reductase alpha chain: GS400_01825, GS400_13250; ribonucleoside-diphosphate reductase beta chain: GS400_01820.
(2) dADP => dATP. ATP + dADP <=> ADP + dATP (R01137, EC 2.7.4.6). Catalysed by nucleoside-diphosphate kinase: GS400_10965.
(3) New starting compound: GDP => dGDP. dGDP + Thioredoxin disulfide + H2O <=> GDP + Thioredoxin (R02019, EC 1.17.4.1). Catalysed by ribonucleoside-diphosphate reductase alpha chain: GS400_01825, GS400_13250; ribonucleoside-diphosphate reductase beta chain: GS400_01820.
(4) dGDP => dGTP. ATP + dGDP <=> ADP + dGTP (R01857, EC 2.7.4.6). Catalysed by nucleoside-diphosphate kinase: GS400_10965.
(5) New starting compound: CDP => dCDP. dCDP + Thioredoxin disulfide + H2O <=> Thioredoxin + CDP (R02024, EC 1.17.4.1). Catalysed by ribonucleoside-diphosphate reductase alpha chain: GS400_01825, GS400_13250; ribonucleoside-diphosphate reductase beta chain: GS400_01820.
(6) dCDP <=> dCTP. ATP + dCDP <=> ADP + dCTP (R02326, EC 2.7.4.6). Catalysed by nucleoside-diphosphate kinase: GS400_10965.
(7) New starting compound: UDP => dUDP. dUDP + Thioredoxin disulfide + H2O <=> Thioredoxin + UDP (R02018, EC 1.17.4.1). Catalysed by ribonucleoside-diphosphate reductase alpha chain: GS400_01825, GS400_13250; ribonucleoside-diphosphate reductase beta chain: GS400_01820.
(8) dUDP <=> dUTP. ATP + dUDP <=> ADP + dUTP (R02331, EC 2.7.4.6). Catalysed by nucleoside-diphosphate kinase: GS400_10965.

Reaction sequence 3:
(1) L-Glutamine => Carbamoyl phosphate. 2 ATP + L-Glutamine + HCO3- + H2O <=> 2 ADP + Orthophosphate + L-Glutamate + Carbamoyl phosphate (R00575, EC 6.3.5.5). Catalysed by carbamoyl-phosphate synthase large subunit: carB (GS400_08840), carB (GS400_10130); carbamoyl-phosphate synthase small subunit: carA (GS400_08835), GS400_10135.
(2) Carbamoyl phosphate => N-Carbamoyl-L-aspartate. Carbamoyl phosphate + L-Aspartate <=> Orthophosphate + N-Carbamoyl-L-aspartate (R01397, EC 2.1.3.2). Catalysed by aspartate carbamoyltransferase catalytic subunit: GS400_08825.
(3) N-Carbamoyl-L-aspartate <=> (S)-Dihydroorotate. (S)-Dihydroorotate + H2O <=> N-Carbamoyl-L-aspartate (R01993, EC 3.5.2.3). Catalysed by dihydroorotase: GS400_08830.
(4) (S)-Dihydroorotate <=> Orotate. (S)-Dihydroorotate + NAD+ <=> Orotate + H+ + NADH (R01869, EC 1.3.1.14). Catalysed by dihydroorotate dehydrogenase electron transfer subunit: GS400_08845; dihydroorotate dehydrogenase (NAD+) catalytic subunit: GS400_08850.
(5) Orotate + 5-Phospho-alpha-D-ribose 1-diphosphate <=> Orotidine 5'-phosphate. Orotidine 5'-phosphate + Diphosphate <=> Orotate + 5-Phospho-alpha-D-ribose 1-diphosphate (R01870, EC 2.4.2.10). Catalysed by orotate phosphoribosyltransferase: GS400_08860.
(6) Orotidine 5'-phosphate => UMP. Orotidine 5'-phosphate <=> UMP + CO2 (R00965, EC 4.1.1.23). Catalysed by orotidine-5'-phosphate decarboxylase: pyrF (GS400_08855).

Reaction sequence 4 (genes listed for only part of it):
(1) UDP => dUDP. Reaction R02018 (GS400_01825, GS400_13250, GS400_01820), as in step 7 of reaction sequence 2.
(2) dUDP <=> dUTP. Reaction R02331 (GS400_10965), as in step 8 of reaction sequence 2.
(3) dUTP => dUMP. Reaction R02100. No gene is listed for this step.
(4) dUMP => dTMP. dUMP + 5,10-Methylenetetrahydrofolate <=> Dihydrofolate + dTMP (R02101, EC 2.1.1.45). Catalysed by thymidylate synthase: GS400_10615.
(5) dTMP => dTDP. ATP + dTMP <=> ADP + dTDP (R02094, EC 2.7.4.9). Catalysed by dTMP kinase: GS400_00255.
(6) dTDP <=> dTTP. ATP + dTDP <=> ADP + dTTP (R02093, EC 2.7.4.6). Catalysed by nucleoside-diphosphate kinase: GS400_10965.

Further reactions:
* Uracil => UMP. UMP + Diphosphate <=> Uracil + 5-Phospho-alpha-D-ribose 1-diphosphate (R00966, EC 2.4.2.9). Catalysed by uracil phosphoribosyltransferase: GS400_18065; pyrimidine operon attenuation protein / uracil phosphoribosyltransferase: pyrR (GS400_08815).
* UMP => Uridine. UMP + H2O <=> Uridine + Orthophosphate (R00963, EC 3.1.3.5). Catalysed by 5'-nucleotidase: GS400_05415; 5'-nucleotidase / UDP-sugar diphosphatase: GS400_18575.
* Uridine => UMP. ATP + Uridine <=> ADP + UMP (R00964, EC 2.7.1.48). Catalysed by uridine kinase: GS400_01990, GS400_12250, GS400_14075, GS400_19290.
* Uracil <=> Pseudouridine 5'-phosphate. Uracil + D-Ribose 5-phosphate <=> Pseudouridine 5'-phosphate + H2O (R01055, EC 4.2.1.70). Catalysed by pseudouridylate synthase: GS400_03150.
* Uridine => UMP. UTP + Uridine <=> UDP + UMP (R00967). Catalysed by uridine kinase: GS400_01990, GS400_12250, GS400_14075, GS400_19290.
* Uridine => UMP. GTP + Uridine <=> GDP + UMP (R00968, EC 2.7.1.48). Catalysed by uridine kinase: GS400_01990, GS400_12250, GS400_14075, GS400_19290.
* Uridine => UMP. ITP + Uridine <=> IDP + UMP (R00970). Catalysed by uridine kinase: GS400_01990, GS400_12250, GS400_14075, GS400_19290.
* Uridine <=> Uracil. Uridine + Orthophosphate <=> Uracil + alpha-D-Ribose 1-phosphate (R01876, EC 2.4.2.2). Catalysed by pyrimidine-nucleoside phosphorylase: GS400_11350.
* Uridine => UMP. dGTP + Uridine <=> dGDP + UMP (R01880). Catalysed by uridine kinase: GS400_01990, GS400_12250, GS400_14075, GS400_19290.
* Uridine => UMP. dTTP + Uridine <=> dTDP + UMP (R02097). Catalysed by uridine kinase: GS400_01990, GS400_12250, GS400_14075, GS400_19290.
* Uridine => UMP. dCTP + Uridine <=> dCDP + UMP (R02327). Catalysed by uridine kinase: GS400_01990, GS400_12250, GS400_14075, GS400_19290.
* Uridine => UMP. dUTP + Uridine <=> dUDP + UMP (R02332). Catalysed by uridine kinase: GS400_01990, GS400_12250, GS400_14075, GS400_19290.
* dUMP => dUDP. ATP + dUMP <=> ADP + dUDP (R02098, EC 2.7.4.9). Catalysed by dTMP kinase: GS400_00255.
* dUMP => Deoxyuridine. dUMP + H2O <=> Deoxyuridine + Orthophosphate (R02102, EC 3.1.3.5). Catalysed by 5'-nucleotidase: GS400_05415; 5'-nucleotidase / UDP-sugar diphosphatase: GS400_18575.
* Deoxyuridine => dUMP. ATP + Deoxyuridine <=> ADP + dUMP (R02099, EC 2.7.1.21). Catalysed by thymidine kinase: GS400_18260.
* Deoxyuridine <=> Uracil. Deoxyuridine + Orthophosphate <=> Uracil + 2-Deoxy-D-ribose 1-phosphate (R02484, EC 2.4.2.2). Catalysed by pyrimidine-nucleoside phosphorylase: GS400_11350.
* dTMP => Thymidine. dTMP + H2O <=> Thymidine + Orthophosphate (R01569, EC 3.1.3.5). Catalysed by 5'-nucleotidase: GS400_05415; 5'-nucleotidase / UDP-sugar diphosphatase: GS400_18575.
* Thymidine => dTMP. ATP + Thymidine <=> ADP + dTMP (R01567, EC 2.7.1.21). Catalysed by thymidine kinase: GS400_18260.
* Thymidine <=> Thymine + 2-Deoxy-D-ribose 1-phosphate. Thymidine + Orthophosphate <=> Thymine + 2-Deoxy-D-ribose 1-phosphate (R01570, EC 2.4.2.2). Catalysed by pyrimidine-nucleoside phosphorylase: GS400_11350.
* dTTP => dTMP. dTTP + H2O <=> dTMP + Diphosphate (R11323, EC 3.6.1.-). Catalysed by nucleoside triphosphate pyrophosphatase: GS400_14410.
* UTP => UMP. UTP + H2O <=> UMP + Diphosphate (R00662, EC 3.6.1.-). Catalysed by nucleoside triphosphate pyrophosphatase: GS400_14410.
* CTP => CMP. CTP + H2O <=> CMP + Diphosphate (R00515, EC 3.6.1.-). Catalysed by nucleoside triphosphate pyrophosphatase: GS400_14410.
* Cytosine <=> Cytidine. Cytidine + Orthophosphate <=> Cytosine + alpha-D-Ribose 1-phosphate (R02296, EC 2.4.2.2). Catalysed by pyrimidine-nucleoside phosphorylase: GS400_11350.
* Cytidine => CMP. ATP + Cytidine <=> ADP + CMP (R00513, EC 2.7.1.48). Catalysed by uridine kinase: GS400_01990, GS400_12250, GS400_14075, GS400_19290.
* CMP => Cytidine. CMP + H2O <=> Cytidine + Orthophosphate (R00511, EC 3.1.3.5). Catalysed by 5'-nucleotidase: GS400_05415; 5'-nucleotidase / UDP-sugar diphosphatase: GS400_18575.
* Cytidine => CMP. UTP + Cytidine <=> UDP + CMP (R00516). Catalysed by uridine kinase: GS400_01990, GS400_12250, GS400_14075, GS400_19290.
* CMP <=> CDP. ATP + CMP <=> ADP + CDP (R00512, EC 2.7.4.25). Catalysed by CMP/dCMP kinase: GS400_11050.
* dCMP => dUMP. dCMP + H2O <=> dUMP + Ammonia (R01663, EC 3.5.4.12). Catalysed by dCMP deaminase: GS400_13940.
* dCMP => Deoxycytidine. dCMP + H2O <=> Deoxycytidine + Orthophosphate (R01664, EC 3.1.3.5). Catalysed by 5'-nucleotidase: GS400_05415; 5'-nucleotidase / UDP-sugar diphosphatase: GS400_18575.
* Deoxycytidine => dCMP. ATP + Deoxycytidine <=> ADP + dCMP (R01666, EC 2.7.1.74). Catalysed by deoxyadenosine/deoxycytidine kinase: GS400_00095.
* dCMP <=> dCDP. ATP + dCMP <=> ADP + dCDP (R01665, EC 2.7.4.25). Catalysed by CMP/dCMP kinase: GS400_11050.
* 2'-Deoxy-5-hydroxymethylcytidine-5'-diphosphate => 2'-Deoxy-5-hydroxymethylcytidine-5'-triphosphate. 2'-Deoxy-5-hydroxymethylcytidine-5'-diphosphate + ATP <=> 2'-Deoxy-5-hydroxymethylcytidine-5'-triphosphate + ADP (R00139, EC 2.7.4.6). Catalysed by nucleoside-diphosphate kinase: GS400_10965.
* Deoxycytidine => Deoxyuridine. Deoxycytidine + H2O <=> Deoxyuridine + Ammonia (R02485, EC 3.5.4.5). Catalysed by cytidine deaminase: GS400_10740.
* Cytidine => CMP. GTP + Cytidine <=> GDP + CMP (R00517, EC 2.7.1.48). Catalysed by uridine kinase: GS400_01990, GS400_12250, GS400_14075, GS400_19290.
* Cytidine => CMP. dATP + Cytidine <=> dADP + CMP (R01548). Catalysed by uridine kinase: GS400_01990, GS400_12250, GS400_14075, GS400_19290.
* Cytidine => Uridine. Cytidine + H2O <=> Uridine + Ammonia (R01878, EC 3.5.4.5). Catalysed by cytidine deaminase: GS400_10740.
* Cytidine => CMP. dGTP + Cytidine <=> dGDP + CMP (R02091). Catalysed by uridine kinase: GS400_01990, GS400_12250, GS400_14075, GS400_19290.
* Cytidine => CMP. dCTP + Cytidine <=> dCDP + CMP (R02371). Catalysed by uridine kinase: GS400_01990, GS400_12250, GS400_14075, GS400_19290.
* Cytidine => CMP. dUTP + Cytidine <=> dUDP + CMP (R02372). Catalysed by uridine kinase: GS400_01990, GS400_12250, GS400_14075, GS400_19290.
* 2',3'-Cyclic UMP => 3'-UMP. 2',3'-Cyclic UMP + H2O <=> 3'-UMP (R03538, EC 3.1.4.16). Catalysed by 2',3'-cyclic-nucleotide 2'-phosphodiesterase / 3'-nucleotidase: GS400_04280; 2',3'-cyclic-nucleotide 2'-phosphodiesterase: GS400_09565.
* 3'-UMP => Uridine. 3'-UMP + H2O <=> Uridine + Orthophosphate (R01877, EC 3.1.3.6). Catalysed by 2',3'-cyclic-nucleotide 2'-phosphodiesterase / 3'-nucleotidase: GS400_04280.
* 2',3'-Cyclic CMP => 3'-CMP. 2',3'-Cyclic CMP + H2O <=> 3'-CMP (R03929, EC 3.1.4.16). Catalysed by 2',3'-cyclic-nucleotide 2'-phosphodiesterase / 3'-nucleotidase: GS400_04280; 2',3'-cyclic-nucleotide 2'-phosphodiesterase: GS400_09565.
* 3'-CMP => Cytidine. 3'-CMP + H2O <=> Cytidine + Orthophosphate (R02370, EC 3.1.3.6). Catalysed by 2',3'-cyclic-nucleotide 2'-phosphodiesterase / 3'-nucleotidase: GS400_04280.

Other genes on the map:
* GS400_16015: bifunctional metallophosphatase/5'-nucleotidase

The pathway described above: Pyrimidine metabolism - Pontibacillus sp. HMF3514
KEGG pathway pof00240
Class: Metabolism > Nucleotide metabolism

Modules complete in this genome:
* Pyrimidine ribonucleotide biosynthesis, UMP => UDP/UTP,CDP/CTP (M00052)
* Deoxyribonucleotide biosynthesis, ADP/GDP/CDP/UDP => dATP/dGTP/dCTP/dUTP (M00053)
